RNA biosynthesis > RNA polymerase II-dependent transcription > transcription initiation > TATA box-binding protein (TBP) regulation > NC2 regulator heterodimer
Dioscorea dumetorum, MapMan bin assignment (PLAZA 5.0)

Identifier: 15.3.3.6.1
Parent bin: RNA biosynthesis > RNA polymerase II-dependent transcription > transcription initiation > TATA box-binding protein (TBP) regulation
Child terms with annotated genes: RNA biosynthesis > RNA polymerase II-dependent transcription > transcription initiation > TATA box-binding protein (TBP) regulation > NC2 regulator heterodimer > component alpha (4); RNA biosynthesis > RNA polymerase II-dependent transcription > transcription initiation > TATA box-binding protein (TBP) regulation > NC2 regulator heterodimer > component beta (1)

RNA biosynthesis > RNA polymerase II-dependent transcription > transcription initiation > TATA box-binding protein (TBP) regulation > NC2 regulator heterodimer > component alpha (4):
- DDU479G0306
- DDU323G0036
- DDU486G0023
- DDU272G0254

RNA biosynthesis > RNA polymerase II-dependent transcription > transcription initiation > TATA box-binding protein (TBP) regulation > NC2 regulator heterodimer > component beta (1):
DDU613G0415
